One subsystem of AGORA2 Micrococcus luteus RIT324w, a genome-scale metabolic model of Micrococcus luteus RIT324w, version 2.01: 3 reactions and 6 genes.
Reactions are grouped by the subsystem they have in other AGORA2 strains.

1. Superoxide Dismutase, EC 1.15.1.1
   2 proton + 2 superoxide => Hydrogen peroxide + O2  (cytoplasm)
   Genes: Micrococcus_luteus_RIT324w__.RAST.CDS.1154

2. hydrogen peroxide reductase (thioredoxin), EC 1.11.1.7
   Hydrogen peroxide + Reduced thioredoxin => 2 Water + Oxidized thioredoxin  (cytoplasm)
   Genes: Micrococcus_luteus_RIT324w__.RAST.CDS.757 or Micrococcus_luteus_RIT324w__.RAST.CDS.987 or Micrococcus_luteus_RIT324w__.RAST.CDS.696

3. Hydrogen-Peroxide:Hydrogen-Peroxide Oxidoreductase Ec:1.11.1.6
   2 Hydrogen peroxide => 2 Water + O2  (cytoplasm)
   Genes: Micrococcus_luteus_RIT324w__.RAST.CDS.856 or Micrococcus_luteus_RIT324w__.RAST.CDS.1345

Genes: Micrococcus_luteus_RIT324w__.RAST.CDS.1154, Micrococcus_luteus_RIT324w__.RAST.CDS.757, Micrococcus_luteus_RIT324w__.RAST.CDS.987, Micrococcus_luteus_RIT324w__.RAST.CDS.696, Micrococcus_luteus_RIT324w__.RAST.CDS.856, Micrococcus_luteus_RIT324w__.RAST.CDS.1345

Subsystem: ROS detoxification